# Protein biosynthesis > ribosome biogenesis > large ribosomal subunit (LSU) > LSU proteome > component eL42

Organism: Physcomitrium patens
Source: MapMan bin assignment (MapMan store resource 542)

Genes assigned to this bin (5):
- pp3c26_11220v3.1
- pp3c2_27320v3.1
- pp3c3_10260v3.1
- pp3c4_27290v3.1
- pp3c7_20120v3.1

Identifier: 17.1.2.1.44
Parent bin: Protein biosynthesis > ribosome biogenesis > large ribosomal subunit (LSU) > LSU proteome
